L-histidine degradation into L-glutamate in Natrialba aegyptia DSM 13077

Class: Amino-acid degradation. Proteins placed by automatic annotation (unreviewed entries).

Sub-pathway: N-formimidoyl-L-glutamate from L-histidine
Step 1 of 3: histidine ammonia-lyase (EC 4.3.1.3). Genes: C480_20824 (M0AKA8)
  L-histidine = trans-urocanate + NH4(+) [RHEA:21232]
Step 2 of 3: urocanate hydratase (EC 4.2.1.49). Genes: hutU (C480_20839, M0AM26)
  4-imidazolone-5-propanoate = trans-urocanate + H2O [RHEA:13101]
Step 3 of 3: imidazolonepropionase (EC 3.5.2.7). Genes: hutI (C480_20829, M0AJT9)
  4-imidazolone-5-propanoate + H2O = N-formimidoyl-L-glutamate [RHEA:23660]
